Pyridoxal 5'-phosphate biosynthesis in Corynebacterium doosanense CAU 212 = DSM 45436

Class: Cofactor biosynthesis. Proteins placed by automatic annotation (unreviewed entries).

Member: pyridoxal 5'-phosphate synthase (glutamine hydrolyzing) (EC 4.3.3.6). Genes: pdxS (CDOO_10635, A0A097IHS3)
  aldehydo-D-ribose 5-phosphate + D-glyceraldehyde 3-phosphate + L-glutamine = pyridoxal 5'-phosphate + L-glutamate + phosphate + 3 H2O + H(+) [RHEA:31507]
